Tetrahydrofolate interconversion in Janthinobacterium agaricidamnosum NBRC 102515 = DSM 9628

Class: One-carbon metabolism. Proteins placed by automatic annotation (unreviewed entries).

Member: glycine hydroxymethyltransferase (EC 2.1.2.1). Genes: glyA (GJA_3818, W0VB04)
  (6R)-5,10-methylene-5,6,7,8-tetrahydrofolate + glycine + H2O = (6S)-5,6,7,8-tetrahydrofolate + L-serine [RHEA:15481]
Member: methylenetetrahydrofolate reductase (NADH) (EC 1.5.1.54); methylenetetrahydrofolate reductase [NAD(P)H] (EC 1.5.1.20). Genes: metF (GJA_5032, W0VCJ6), GJA_5299 (W0VDZ7)
  (6S)-5-methyl-5,6,7,8-tetrahydrofolate + NAD(+) = (6R)-5,10-methylene-5,6,7,8-tetrahydrofolate + NADH + H(+) [RHEA:19821]
Member: methenyltetrahydrofolate cyclohydrolase (EC 3.5.4.9); methylenetetrahydrofolate dehydrogenase (NADP(+)) (EC 1.5.1.5). Genes: folD (GJA_1099, W0UYW2)
  (6R)-5,10-methenyltetrahydrofolate + H2O = (6R)-10-formyltetrahydrofolate + H(+) [RHEA:23700]
  (6R)-5,10-methylene-5,6,7,8-tetrahydrofolate + NADP(+) = (6R)-5,10-methenyltetrahydrofolate + NADPH [RHEA:22812]
